Pathway: Cyanoamino acid metabolism - Salipiger sp. CCB-MM3
KEGG pathway yan00460
Organism: Salipiger sp. CCB-MM3 (Prokaryotes > Bacteria > Alphaproteobacteria > Salipiger)
Projected from a reference pathway through KEGG orthologs, so not all of it need apply to this organism.
Class: Metabolism > Metabolism of other amino acids

[Reactions]
- alpha-Aminopropiononitrile => Alanine. alpha-Aminopropiononitrile + 2 H2O <=> Alanine + Ammonia (R03542, EC 3.5.5.1). Catalysed by nitrilase: AYJ57_17480, AYJ57_18340, AYJ57_17515.
- gamma-Amino-gamma-cyanobutanoate => Glutamate. gamma-Amino-gamma-cyanobutanoate + 2 H2O <=> Glutamate + Ammonia (R01887, EC 3.5.5.1). Catalysed by nitrilase: AYJ57_17480, AYJ57_18340, AYJ57_17515.
- L-Asparagine => L-Aspartate. L-Asparagine + H2O <=> L-Aspartate + Ammonia (R00485, EC 3.5.1.1). Catalysed by L-asparaginase: AYJ57_19595, AYJ57_14065; L-asparaginase / beta-aspartyl-peptidase: AYJ57_11150.
- 3-Cyano-L-alanine => gamma-Glutamyl-beta-cyanoalanine. 3-Cyano-L-alanine + L-Glutamate <=> gamma-Glutamyl-beta-cyanoalanine + H2O (R03970, EC 2.3.2.2). Catalysed by gamma-glutamyltranspeptidase / glutathione hydrolase: AYJ57_10960, AYJ57_15925, AYJ57_03725, AYJ57_16380, AYJ57_23895.
- 3-Aminopropiononitrile => gamma-Glutamyl-beta-aminopropiononitrile. 3-Aminopropiononitrile + L-Glutamate <=> gamma-Glutamyl-beta-aminopropiononitrile + H2O (R03971, EC 2.3.2.2). Catalysed by gamma-glutamyltranspeptidase / glutathione hydrolase: AYJ57_10960, AYJ57_15925, AYJ57_03725, AYJ57_16380, AYJ57_23895.
- Dhurrin => (S)-4-Hydroxymandelonitrile. Dhurrin + H2O <=> (S)-4-Hydroxymandelonitrile + beta-D-Glucose (R10035, EC 3.2.1.21). Catalysed by beta-glucosidase: AYJ57_00695.
- Glycine <=> L-Serine. 5,10-Methylenetetrahydrofolate + Glycine + H2O <=> Tetrahydrofolate + L-Serine (R00945, EC 2.1.2.1). Catalysed by glycine hydroxymethyltransferase: glyA (AYJ57_16470), glyA (AYJ57_19370), AYJ57_25215.
- Prunasin => Mandelonitrile. Prunasin + H2O <=> Mandelonitrile + D-Glucose (R02558, EC 3.2.1.21). Catalysed by beta-glucosidase: AYJ57_00695.
- Amygdalin => Prunasin. Prunasin + D-Glucose <=> Amygdalin + H2O (R02985, EC 3.2.1.21). Catalysed by beta-glucosidase: AYJ57_00695.
- Lotaustralin => (2R)-2-Hydroxy-2-methylbutanenitrile. Lotaustralin + H2O <=> (2R)-2-Hydroxy-2-methylbutanenitrile + beta-D-Glucose (R10039, EC 3.2.1.21). Catalysed by beta-glucosidase: AYJ57_00695.
- Linamarin => Acetone cyanohydrin. Linamarin + H2O <=> Acetone cyanohydrin + beta-D-Glucose (R10040, EC 3.2.1.21). Catalysed by beta-glucosidase: AYJ57_00695.
